Organism: Oropetium thomaeum
Source: MapMan bin assignment (PLAZA 5.0)

Carotenes (8):
Ot_Chr1_g18443, Ot_Chr10_g26131, Ot_Chr7_g04793, Ot_Chr2_g06439, Ot_Un1_g16450, Ot_Chr10_g26484, Ot_Chr4_g00297, Ot_Chr3_g19576

Xanthophylls (9):
Ot_Chr1_g22033, Ot_Chr1_g18329, Ot_Chr3_g07006, Ot_Chr6_g01460, Ot_Chr6_g08832, Ot_Chr1_g09378, Ot_Chr1_g04657, Ot_Chr4_g22577, Ot_Chr6_g20759

Apocarotenoids (4):
Ot_Chr10_g26041, Ot_Chr10_gn30096, Ot_Chr1_g19319, Ot_Chr2_g06143

MapMan bin: Secondary metabolism > terpenoids > carotenoid biosynthesis
Identifier: 9.1.6
Parent bin: Secondary metabolism > terpenoids
Child terms with annotated genes: Secondary metabolism > terpenoids > carotenoid biosynthesis > carotenes (8); Secondary metabolism > terpenoids > carotenoid biosynthesis > xanthophylls (9); Secondary metabolism > terpenoids > carotenoid biosynthesis > apocarotenoids (4)
